Amino sugar and nucleotide sugar metabolism - Croceiramulus getboli
KEGG pathway cget00520
Organism: Croceiramulus getboli (Prokaryotes > Bacteria > Bacteroidota > Croceiramulus)
Genes are placed on KEGG's reference pathway by orthology. The organism may not use every step.
Only part of this genome's gene assignments is listed here.
Class: Metabolism > Glycan biosynthesis and metabolism

[Reactions]
D-Fructose 6-phosphate => D-Glucosamine 6-phosphate. L-Glutamine + D-Fructose 6-phosphate <=> L-Glutamate + D-Glucosamine 6-phosphate (R00768, EC 2.6.1.16). Catalysed by glutamine---fructose-6-phosphate transaminase (isomerizing): glmS (P8624_06030).
UDP-N-acetyl-alpha-D-glucosamine => UDP-N-acetyl-3-(1-carboxyvinyl)-D-glucosamine. Phosphoenolpyruvate + UDP-N-acetyl-alpha-D-glucosamine <=> UDP-N-acetyl-3-(1-carboxyvinyl)-D-glucosamine + Orthophosphate (R00660, EC 2.5.1.7). Catalysed by UDP-N-acetylglucosamine 1-carboxyvinyltransferase: murA (P8624_12935).
UDP-glucose <=> UDP-alpha-D-galactose (R00291, EC 5.1.3.2). Catalysed by UDP-glucose 4-epimerase: galE (P8624_12315).
